Organism: Oropetium thomaeum
Source: MapMan bin assignment (PLAZA 5.0)

Genes assigned to this bin (3):
- Ot_Chr1_gn30895
- Ot_Chr2_g05794
- Ot_Chr2_g17234

MapMan bin: Protein homeostasis > protein quality control > Hsp60 chaperone system > Hsp60-co-chaperone (Hsp20)
Identifier: 19.1.7.2
Parent bin: Protein homeostasis > protein quality control > Hsp60 chaperone system
